Ubiquinone biosynthesis in Salinimicrobium tongyeongense HN-2-9-2

Genome GCF_026109735.1 (Bacteroidota); 4 of 9 orthologous groups present.

- UbiA, 4-hydroxybenzoate polyprenyltransferase (COG0382; EC 2.5.1.39): JRG66_RS02050 (WP_265164084.1, 303 aa), JRG66_RS02560 (WP_265164182.1, 291 aa), JRG66_RS09250 (WP_265162484.1, 301 aa)
- UbiH, 2-polyprenyl-6-methoxyphenol hydroxylase (COG0654; EC 1.14.13.240): JRG66_RS00660 (WP_265163808.1, 448 aa)
- AarF, Probable protein kinase of UbiI (COG0661): JRG66_RS12520 (WP_265163107.1, 435 aa), JRG66_RS14995 (WP_265163571.1, 548 aa)
- UbiG, 2-polyprenyl-6-hydroxyphenol methylase (COG2227; EC 2.1.1.222): JRG66_RS00175 (WP_265163715.1, 203 aa), JRG66_RS01660 (WP_265164012.1, 269 aa), JRG66_RS01780 (WP_265164036.1, 288 aa), JRG66_RS01820 (WP_265164044.1, 280 aa), JRG66_RS06940 (WP_265165162.1, 264 aa), JRG66_RS07280 (WP_265165254.1, 285 aa), JRG66_RS14775 (WP_265163530.1, 235 aa)
Not found in this genome: UbiC (COG3161), UbiD (COG0043), UbiX (COG0163), COQ7 (COG2941), COQ4 (COG5031)
